# Terpenoid backbone biosynthesis - Luteibacter aegosomatissinici
KEGG pathway laeo00900
Organism: Luteibacter aegosomatissinici (Prokaryotes > Bacteria > other Gammaproteobacteria > Luteibacter)
Genes are placed on KEGG's reference pathway by orthology. The organism may not use every step.
Only part of this genome's gene assignments is listed here.
Class: Metabolism > Metabolism of terpenoids and polyketides

[C5 isoprenoid biosynthesis, non-mevalonate pathway (module M00096, partly present)]
1. D-Glyceraldehyde 3-phosphate + Pyruvate <=> 1-Deoxy-D-xylulose 5-phosphate. Pyruvate + D-Glyceraldehyde 3-phosphate <=> 1-Deoxy-D-xylulose 5-phosphate + CO2 (R05636, EC 2.2.1.7). Catalysed by 1-deoxy-D-xylulose-5-phosphate synthase: dxs (L2Y97_17890).
2. 1-Deoxy-D-xylulose 5-phosphate => 2-C-Methyl-D-erythritol 4-phosphate. Reaction R05688.
3. 2-C-Methyl-D-erythritol 4-phosphate => 4-(Cytidine 5'-diphospho)-2-C-methyl-D-erythritol. 2-C-Methyl-D-erythritol 4-phosphate + CTP <=> 4-(Cytidine 5'-diphospho)-2-C-methyl-D-erythritol + Diphosphate (R05633, EC 2.7.7.60). Catalysed by 2-C-methyl-D-erythritol 4-phosphate cytidylyltransferase: ispD (L2Y97_14950).
4. 4-(Cytidine 5'-diphospho)-2-C-methyl-D-erythritol => 2-Phospho-4-(cytidine 5'-diphospho)-2-C-methyl-D-erythritol. 4-(Cytidine 5'-diphospho)-2-C-methyl-D-erythritol + ATP <=> 2-Phospho-4-(cytidine 5'-diphospho)-2-C-methyl-D-erythritol + ADP (R05634, EC 2.7.1.148). Catalysed by 4-diphosphocytidyl-2-C-methyl-D-erythritol kinase: ispE (L2Y97_04950).
5. 2-Phospho-4-(cytidine 5'-diphospho)-2-C-methyl-D-erythritol => 2-C-Methyl-D-erythritol 2,4-cyclodiphosphate. 2-Phospho-4-(cytidine 5'-diphospho)-2-C-methyl-D-erythritol <=> 2-C-Methyl-D-erythritol 2,4-cyclodiphosphate + CMP (R05637, EC 4.6.1.12). Catalysed by 2-C-methyl-D-erythritol 2,4-cyclodiphosphate synthase: ispF (L2Y97_14945).
6. 2-C-Methyl-D-erythritol 2,4-cyclodiphosphate => 1-Hydroxy-2-methyl-2-butenyl 4-diphosphate. 2-C-Methyl-D-erythritol 2,4-cyclodiphosphate + 2 Reduced ferredoxin <=> 1-Hydroxy-2-methyl-2-butenyl 4-diphosphate + H2O + 2 Oxidized ferredoxin (R08689, EC 1.17.7.1). Catalysed by (E)-4-hydroxy-3-methylbut-2-enyl-diphosphate synthase: ispG (L2Y97_09885). Alternatively: 1-Hydroxy-2-methyl-2-butenyl 4-diphosphate + H2O + Oxidized flavodoxin <=> 2-C-Methyl-D-erythritol 2,4-cyclodiphosphate + Reduced flavodoxin (R10859, EC 1.17.7.3). Catalysed by (E)-4-hydroxy-3-methylbut-2-enyl-diphosphate synthase: ispG.
7. 1-Hydroxy-2-methyl-2-butenyl 4-diphosphate => Isopentenyl diphosphate. 1-Hydroxy-2-methyl-2-butenyl 4-diphosphate + 2 Reduced ferredoxin + 2 H+ <=> Isopentenyl diphosphate + 2 Oxidized ferredoxin + H2O (R05884, EC 1.17.7.4). Catalysed by 4-hydroxy-3-methylbut-2-en-1-yl diphosphate reductase: ispH (L2Y97_16165).
8. Isopentenyl diphosphate <=> Dimethylallyl diphosphate. Reaction R01123.

[C10-C20 isoprenoid biosynthesis, bacteria (module M00364, partly present)]
1. Dimethylallyl diphosphate + Isopentenyl diphosphate => Geranyl diphosphate. Dimethylallyl diphosphate + Isopentenyl diphosphate <=> Diphosphate + Geranyl diphosphate (R01658, EC 2.5.1.1). Catalysed by farnesyl diphosphate synthase: ispA (L2Y97_05750).
2. Geranyl diphosphate + Isopentenyl diphosphate => trans,trans-Farnesyl diphosphate. Geranyl diphosphate + Isopentenyl diphosphate <=> Diphosphate + trans,trans-Farnesyl diphosphate (R02003, EC 2.5.1.10). Catalysed by farnesyl diphosphate synthase: ispA.
3. trans,trans-Farnesyl diphosphate + Isopentenyl diphosphate => Geranylgeranyl diphosphate. Reaction R02061.

[Further reactions]
- Acetyl-CoA <=> Acetoacetyl-CoA. 2 Acetyl-CoA <=> CoA + Acetoacetyl-CoA (R00238, EC 2.3.1.9). Catalysed by acetyl-CoA C-acetyltransferase: L2Y97_21155.
- 1-Hydroxy-2-methyl-2-butenyl 4-diphosphate => Dimethylallyl diphosphate. Dimethylallyl diphosphate + 2 Oxidized ferredoxin + H2O <=> 1-Hydroxy-2-methyl-2-butenyl 4-diphosphate + 2 Reduced ferredoxin + 2 H+ (R08210, EC 1.17.7.4). Catalysed by 4-hydroxy-3-methylbut-2-en-1-yl diphosphate reductase: ispH.
- trans,trans-Farnesyl diphosphate => di-trans,poly-cis-Undecaprenyl diphosphate. trans,trans-Farnesyl diphosphate + 8 Isopentenyl diphosphate <=> di-trans,poly-cis-Undecaprenyl diphosphate + 8 Diphosphate (R06447, EC 2.5.1.31). Catalysed by undecaprenyl diphosphate synthase: uppS (L2Y97_17085).
